F775_16103 targets
Aegilops tauschii, PlantRegMap

Method: promoter scan with the factor's binding motif, no further support

Genes with the motif in their promoter (457):
F775_09734, F775_09340, F775_09471, F775_33033, F775_12444, F775_05782, F775_06642, F775_10098, EPlATAG00000001502, F775_03424, EPlATAG00000010041, F775_05159, F775_03867, F775_13614, F775_07957, EPlATAG00000000747, F775_04800, F775_07464, F775_28568, EPlATAG00000002087, F775_07577, F775_17104, F775_02759, EPlATAG00000001005, F775_19422,
F775_19053, F775_14534, F775_19751, F775_00832, EPlATAG00000000871, F775_30455, F775_19371, F775_08916, EPlATAG00000000479, F775_00636, F775_08062, F775_12741, F775_25760, F775_25758, EPlATAG00000001499, F775_11159, EPlATAG00000002383, F775_25893, F775_20458, F775_00632, F775_15168, F775_09548, F775_30606, F775_10841, F775_24147,
F775_31845, F775_21914, F775_08692, F775_09206, F775_23207, EPlATAG00000000282, F775_42606, F775_18512, F775_08401, F775_04543, F775_28231, F775_11455, F775_18919, F775_21338, F775_32989, F775_26967, F775_20690, F775_16903, F775_15691, F775_27738, F775_19239, F775_16058, F775_25708, F775_24460, F775_28856,
F775_24456, F775_10466, F775_22306, F775_13295, F775_23800, F775_19823, F775_29025, F775_26472, F775_14093, F775_20908, EPlATAG00000010004, F775_06117, F775_17705, F775_18261, F775_32356, F775_14864, F775_25475, EPlATAG00000001083, EPlATAG00000001247, F775_26759, F775_52707, F775_27795, F775_02371, F775_43486, F775_19752,
F775_20244, EPlATAG00000001103, F775_25107, F775_29764, F775_05227, F775_10449, EPlATAG00000001738, F775_43759, F775_18141, F775_07041, F775_07701, EPlATAG00000002259, F775_08537, F775_04176, F775_02148, F775_17572, F775_11698, F775_03185, F775_00883, F775_25212, F775_04073, F775_05612, F775_22486, F775_02434, F775_31399,
F775_06875, F775_04865, F775_42781, F775_00634, F775_43156, F775_21048, F775_10551, F775_16063, EPlATAG00000000517, F775_42992, F775_09671, F775_07263, F775_07945, F775_11385, F775_22074, F775_07646, F775_02292, F775_11860, F775_11874, F775_29002, F775_29094, F775_14475, EPlATAG00000001590, F775_23611, F775_32541,
F775_24509, EPlATAG00000001229, F775_31508, F775_03458, F775_19010, F775_03696, EPlATAG00000001608, F775_18625, EPlATAG00000001404, F775_21470, F775_12630, F775_15411, F775_08588, F775_29791, F775_11687, F775_26956, EPlATAG00000000256, F775_06085, F775_05472, F775_42943, EPlATAG00000010023, F775_00953, F775_07714, F775_15636, F775_27965,
F775_12309, F775_23619, F775_14119, F775_26012, F775_24522, F775_21703, F775_28441, F775_17000, F775_21209, EPlATAG00000000176, EPlATAG00000002691, F775_07700, F775_11001, F775_16696, F775_30602, F775_09859, F775_19247, F775_42657, F775_20758, F775_03279, F775_00424, F775_43720, EPlATAG00000002534, F775_27409, F775_32287,
F775_05133, F775_26494, F775_06688, F775_28116, EPlATAG00000000548, F775_29545, F775_18506, F775_23521, F775_18684, F775_06142, F775_05396, F775_14277, F775_02947, F775_22337, F775_03016, F775_28467, F775_17181, F775_09539, F775_27734, F775_01987, F775_17120, F775_23844, F775_03606, F775_01314, F775_12113,
F775_04542, F775_30364, EPlATAG00000001991, EPlATAG00000000547, F775_28461, F775_21714, EPlATAG00000000201, F775_11922, F775_01501, F775_30768, F775_13975, EPlATAG00000001743, F775_22319, F775_07667, F775_23536, F775_24345, F775_11999, F775_15381, F775_23380, F775_20413, F775_25020, F775_17004, F775_26024, F775_26564, F775_14236,
F775_14149, F775_27495, F775_01648, F775_18205, F775_08855, EPlATAG00000002053, F775_13343, F775_28065, F775_08093, F775_25227, F775_29884, F775_00552, F775_01898, F775_16262, F775_16438, F775_28158, F775_11457, F775_43974, F775_29605, F775_42945, F775_13095, F775_06797, F775_03669, F775_14585, F775_28029,
EPlATAG00000002778, F775_00380, F775_05621, F775_07715, F775_29277, F775_02700, F775_13547, F775_20265, F775_28988, F775_04552, F775_06409, F775_00728, F775_26833, F775_27065, F775_15614, F775_14122, F775_02769, F775_20592, F775_27517, F775_43269, F775_08155, F775_12710, F775_09554, F775_24194, F775_25061,
F775_07722, F775_43884, F775_03277, F775_09683, EPlATAG00000010099, F775_00002, F775_27103, F775_08202, F775_21306, F775_02350, F775_18484, EPlATAG00000001882, F775_13769, F775_04014, F775_30931, F775_29942, F775_07475, EPlATAG00000001773, F775_14835, EPlATAG00000003098, F775_04574, F775_31654, F775_20860, F775_42684, EPlATAG00000003005,
F775_19657, EPlATAG00000000759, F775_16784, F775_04388, F775_24870, F775_18994, F775_25687, F775_10374, F775_04254, EPlATAG00000000953, F775_19879, F775_21765, F775_07195, F775_06617, F775_44078, F775_24028, F775_09872, F775_07888, F775_04760, F775_18860, F775_13805, F775_00873, F775_43774, F775_42879, F775_28408,
F775_27006, F775_30947, F775_28555, F775_43157, F775_24898, F775_25757, F775_23225, F775_25759, F775_43705, F775_20742, F775_25989, EPlATAG00000000858, F775_11231, F775_28854, F775_09323, F775_43710, F775_33069, F775_25900, F775_20976, F775_04386, F775_21604, F775_25890, F775_29019, F775_11531, F775_19495,
F775_20055, F775_08586, F775_25455, F775_28208, F775_18882, F775_18814, F775_16980, F775_24388, F775_08278, F775_25348, F775_25177, F775_28674, F775_24252, F775_21841, F775_16219, F775_28512, F775_32395, F775_09268, F775_52154, F775_29885, F775_14562, F775_14102, F775_17893, F775_07755, F775_25214,
F775_12387, F775_19771, F775_00140, F775_17332, EPlATAG00000002414, F775_00775, EPlATAG00000002394, F775_13765, F775_09134, F775_31836, F775_24835, F775_19197, F775_25909, EPlATAG00000001576, F775_13697, F775_02440, F775_13412, F775_06774, F775_31345, F775_24808, F775_20601, EPlATAG00000002051, EPlATAG00000010092, F775_24146, F775_05158,
F775_01967, F775_12966, F775_29114, F775_10235, EPlATAG00000000803, F775_02048, F775_28683, F775_15327, F775_28356, F775_03583, F775_09034, F775_01863, F775_16979, F775_03776, F775_20465, F775_01519, F775_22404, F775_12487, F775_20939, F775_07480, F775_03571, F775_20639, F775_17110, F775_18271, F775_30808,
F775_18370, F775_09467, F775_12998, F775_18279, F775_19966, F775_10643, EPlATAG00000002018
